Peptidoglycan biosynthesis in Fumia xinanensis
Subsystem of 2763659.3 (emmamglass/ProbioticsAndWomensHealth), a genome-scale metabolic model of Fumia xinanensis. It holds 8 reactions and 11 genes.
The model file names no subsystems; reactions are grouped by the subsystem or pathway that their identifiers have in BiGG, VMH, KEGG or MetaCyc, so a group may be only a fragment of its pathway.
The model names genes by KEGG entries, such as halk:CUU95_12670. These are probably homologs, not this organism's own genes.

1. Udp-N-Acetylmuramoyl-L-Alanyl-D-Glutamyl-L-Lysine:Alanyl-D-Alanine Ligase (Adp-Forming) (rxn03140_c), EC 6.3.2.10
   UDP-N-acetylmuramoyl-L-alanyl-D-glutamyl-L-lysine + ATP + Ala-Ala <=> UDP-N-acetylmuramoyl-L-alanyl-D-glutamyl-L-lysyl-D-alanyl-D-alanine + ADP + Phosphate + H+  (cytosol)
   Genes: halk:CUU95_12670 or hmo:HM1_1592 or slac:SKTS_14590 or esr:ES1_10990 or dsf:UWK_01734

2. Undecaprenyl-diphosphate phosphohydrolase (rxn03901_c), EC 3.6.1.27
   Bactoprenyl diphosphate + H2O => Undecaprenylphosphate + Phosphate + 2 H+  (cytosol)
   Genes: ctae:BGI42_14060 or jeh:EJN90_07305 or rus:RBI_I01035

3. Udpmurac(Oyl-L-Ala-D-Gamma-Glu-L-Lys-D-Ala-D-Ala):Undecaprenyl-Phosphate Phospho-N-Acetylmuramoyl-Pentapeptide-Transferase (rxn03903_c), EC 2.7.8.13
   UDPMurAc(oyl-L-Ala-D-gamma-Glu-L-Lys-D-Ala-D-Ala) + Undecaprenylphosphate <=> MurAc(oyl-L-Ala-D-gamma-Glu-L-Lys-D-Ala-D-Ala)-diphospho- undecaprenol + UMP  (cytosol)
   Genes: eha:Ethha_2053

4. Udp-N-Acetylmuramoyl-L-Alanyl-Gamma-D-Glutamyl-Meso-2,6-Diaminopimeloyl-D-Alanyl-D-Alanine:Undecaprenyl-Phosphate Phospho-N-Acetylmuramoyl-Pentapeptide-Transferase (rxn03904_c), EC 2.7.8.13
   Undecaprenylphosphate + UDP-N-acetylmuramoyl-L-alanyl-D-glutamyl-6-carboxy-L-lysyl-D-alanyl- D-alanine <=> UMP + Undecaprenyl-diphospho-N-acetylmuramoyl-L-alanyl-D-glutamyl-meso-2-6-diaminopimeloyl-D-alanyl-D-alanine  (cytosol)
   Genes: eha:Ethha_2053

5. Udp-N-Acetyl-D-Glucosamine:Undecaprenyl-Diphospho-N-Acetylmuramoyl-L-Alanyl-Gamma-D-Glutamyl-Meso-2,6-Diaminopimeloyl-D-Alanyl-D-Alanine 4-Beta-N-Acetylglucosaminlytransferase (rxn03408_c), EC 2.4.1.227
   Undecaprenyl-diphospho-N-acetylmuramoyl-L-alanyl-D-glutamyl-meso-2-6-diaminopimeloyl-D-alanyl-D-alanine + UDP-N-acetylglucosamine <=> Undecaprenyl-diphospho-N-acetylmuramoyl--N-acetylglucosamine-L-ala-D-glu-meso-2-6-diaminopimeloyl-D-ala-D-ala + UDP  (cytosol)
   Genes: rch:RUM_15060 or lxy:O159_16300

6. Udp-N-Acetyl-D-Glucosamine:N-Acetyl-Alpha-D-Muramyl(Oyl-L-Ala-Gamma-D-Glu-L-Lys-D-Ala-D-Ala)-Diphosphoundecaprenol 4-Beta-N-Acetylglucosaminlytransferase (rxn03933_c), EC 2.4.1.227
   MurAc(oyl-L-Ala-D-gamma-Glu-L-Lys-D-Ala-D-Ala)-diphospho- undecaprenol + UDP-N-acetylglucosamine <=> Undecaprenyl-diphospho-N-acetylmuramoyl-(N-acetylglucosamine)-L-alanyl-gamma-D-glutamyl-L-lysyl-D-alanyl-D-alanine + UDP  (cytosol)
   Genes: rch:RUM_15060 or lxy:O159_16300

7. UDP-N-acetylmuramoyl-L-alanyl-D-glutamate:L-lysine ligase (rxn02010_c), EC 6.3.2.7
   ATP + L-Lysine + UDP-N-acetylmuramoyl-L-alanyl-D-glutamate => UDP-N-acetylmuramoyl-L-alanyl-gamma-D-glutamyl-L-lysine + ADP + Phosphate + H+  (cytosol)

8. UDP-N-acetylmuramoyl-L-alanyl-D-glutamyl-L-lysine:alanyl-D-alanine (rxn03141_c), EC 6.3.2.10
   UDP-N-acetylmuramoyl-L-alanyl-gamma-D-glutamyl-L-lysine + ATP + Ala-Ala => UDPMurAc(oyl-L-Ala-D-gamma-Glu-L-Lys-D-Ala-D-Ala) + ADP + Phosphate + H+  (cytosol)

Genes: halk:CUU95_12670, hmo:HM1_1592, slac:SKTS_14590, esr:ES1_10990, dsf:UWK_01734, ctae:BGI42_14060, jeh:EJN90_07305, rus:RBI_I01035, rch:RUM_15060, lxy:O159_16300, eha:Ethha_2053